MapMan bin: Enzyme classification > EC_6 ligases > EC_6.3 ligase forming carbon-nitrogen bond
Species: Allium sativum
Database: MapMan bin assignment (PLAZA 5.0)
Identifier: 50.6.3
Parent bin: Enzyme classification > EC_6 ligases

Genes assigned to this bin (6):
- Asa2G04701
- Asa6G06289
- Asa8G01988
- Asa1G02202
- Asa2G04702
- Asa8G01440
